A KEGG organism pathway
Organism: Oceanimonas sp. GK1 (Prokaryotes > Bacteria > other Gammaproteobacteria > Oceanimonas)
The steps and any description are KEGG's general ones. This genome's genes are matched to them by orthology.

## Genes
* GU3_12620: short-chain dehydrogenase/reductase SDR [K00076; EC 1.1.1.159]

The pathway described above: Secondary bile acid biosynthesis - Oceanimonas sp. GK1
KEGG pathway oce00121
Class: Metabolism > Lipid metabolism
